DNA replication in Lysobacter soli

Class: Genetic information processing. Proteins placed by automatic annotation (unreviewed entries).

Member: ribonucleoside-diphosphate reductase (EC 1.17.4.1). Genes: DX912_15770 (A0A3D8V8K1), DX912_15775 (A0A3D8V8T0)
  a 2'-deoxyribonucleoside 5'-diphosphate + [thioredoxin]-disulfide + H2O = a ribonucleoside 5'-diphosphate + [thioredoxin]-dithiol [RHEA:23252]
